A KEGG organism pathway
Organism: Pseudochrobactrum algeriensis (Prokaryotes > Bacteria > Alphaproteobacteria > Pseudochrobactrum)
The steps and any description are KEGG's general ones. This genome's genes are matched to them by orthology.
Only part of this genome's gene assignments is listed here.

## Reactions
  Acetyl phosphate <=> Acetate. ATP + Acetate <=> ADP + Acetyl phosphate (R00315, EC 2.7.2.1). Catalysed by acetate kinase: KHQ08_12540.

This pathway is Taurine and hypotaurine metabolism - Pseudochrobactrum algeriensis.
KEGG pathway pscq00430
Class: Metabolism > Metabolism of other amino acids
